Organism: Microbacterium thalassium. Proteins placed by automatic annotation (unreviewed entries).

Member: D-alanine--D-alanine ligase (EC 6.3.2.4). Genes: ddl (HD594_002477, A0A7X0KVK4)
  2 D-alanine + ATP = D-alanyl-D-alanine + ADP + phosphate + H(+) [RHEA:11224]
Member: UDP-N-acetylmuramate dehydrogenase (EC 1.3.1.98). Genes: murB (HD594_001615, A0A7X0FPG0), murB (HD594_003206, A0A7X0FSG7)
  UDP-N-acetyl-alpha-D-muramate + NADP(+) = UDP-N-acetyl-3-O-(1-carboxyvinyl)-alpha-D-glucosamine + NADPH + H(+) [RHEA:12248]
Member: glutamate racemase (EC 5.1.1.3). Genes: murI (HD594_002573, A0A7X0FSE3)
  L-glutamate = D-glutamate [RHEA:12813]
Member: UDP-N-acetylmuramoyl-L-alanine--D-glutamate ligase (EC 6.3.2.9). Genes: murD (HD594_001986, A0A7X0FQ89)
  UDP-N-acetyl-alpha-D-muramoyl-L-alanine + D-glutamate + ATP = UDP-N-acetyl-alpha-D-muramoyl-L-alanyl-D-glutamate + ADP + phosphate + H(+) [RHEA:16429]
Member: UDP-N-acetylglucosamine 1-carboxyvinyltransferase (EC 2.5.1.7). Genes: murA (HD594_002480, A0A7X0FSA7)
  phosphoenolpyruvate + UDP-N-acetyl-alpha-D-glucosamine = UDP-N-acetyl-3-O-(1-carboxyvinyl)-alpha-D-glucosamine + phosphate [RHEA:18681]
Member: UDP-N-acetylmuramate--L-alanine ligase (EC 6.3.2.8). Genes: murC (HD594_001989, A0A7X0FRC2)
  UDP-N-acetyl-alpha-D-muramate + L-alanine + ATP = UDP-N-acetyl-alpha-D-muramoyl-L-alanine + ADP + phosphate + H(+) [RHEA:23372]
Member: UDP-N-acetylmuramoyl-tripeptide--D-alanyl-D-alanine ligase (EC 6.3.2.10). Genes: murF (HD594_001984, A0A7X0FQC9)
  D-alanyl-D-alanine + UDP-N-acetyl-alpha-D-muramoyl-L-alanyl-gamma-D-glutamyl-meso-2,6-diaminopimelate + ATP = UDP-N-acetyl-alpha-D-muramoyl-L-alanyl-gamma-D-glutamyl-meso-2,6-diaminopimeloyl-D-alanyl-D-alanine + ADP + phosphate + H(+) [RHEA:28374]
Member: phospho-N-acetylmuramoyl-pentapeptide-transferase (EC 2.7.8.13). Genes: mraY (HD594_001985, A0A7X0FR95)
  UDP-N-acetyl-alpha-D-muramoyl-L-alanyl-gamma-D-glutamyl-meso-2,6-diaminopimeloyl-D-alanyl-D-alanine + di-trans,octa-cis-undecaprenyl phosphate = di-trans,octa-cis-undecaprenyl diphospho-N-acetyl-alpha-D-muramoyl-L-alanyl-D-glutamyl-meso-2,6-diaminopimeloyl-D-alanyl-D-alanine + UMP [RHEA:28386]
Member: undecaprenyldiphospho-muramoylpentapeptide beta-N-acetylglucosaminyltransferase (EC 2.4.1.227). Genes: murG (HD594_001988, A0A7X0FR53)
  di-trans,octa-cis-undecaprenyl diphospho-N-acetyl-alpha-D-muramoyl-L-alanyl-D-glutamyl-meso-2,6-diaminopimeloyl-D-alanyl-D-alanine + UDP-N-acetyl-alpha-D-glucosamine = di-trans,octa-cis-undecaprenyl diphospho-[N-acetyl-alpha-D-glucosaminyl-(1->4)]-N-acetyl-alpha-D-muramoyl-L-alanyl-D-glutamyl-meso-2,6-diaminopimeloyl-D-alanyl-D-alanine + UDP + H(+) [RHEA:31227]
Other members. Genes: HD594_001511 (A0A7X0FP98), murE (HD594_001758, A0A7X0FPR3)

Pathway: peptidoglycan biosynthesis (cell wall biogenesis) in Microbacterium thalassium.
